A KEGG organism pathway
Organism: Marivirga salinarum (Prokaryotes > Bacteria > Bacteroidota > Marivirga)
Genes are placed on KEGG's reference pathway by orthology. The organism may not use every step.
Only part of this genome's gene assignments is listed here.

Reactions:
  Glycerone phosphate => D-Glyceraldehyde 3-phosphate. D-Glyceraldehyde 3-phosphate <=> Glycerone phosphate (R01015, EC 5.3.1.1). Catalysed by triosephosphate isomerase (TIM): tpiA (QYS49_02945).

This pathway is Inositol phosphate metabolism - Marivirga salinarum.
KEGG pathway msaa00562
Class: Metabolism > Carbohydrate metabolism
